Glycerophospholipid metabolism in Anaerococcus hydrogenalis ACS 025 V Sch4 (part 2 of 2)
Subsystem of AGORA2 Anaerococcus hydrogenalis ACS 025 V Sch4, a genome-scale metabolic model of Anaerococcus hydrogenalis ACS 025 V Sch4, version 2.01. It holds 161 reactions and 45 genes.

84. isotetradecanoyl-1-acylglycerol-3-phosphate O-acyltransferase, EC 2.3.1.51
   1-isotetradecanoyl-sn-glycerol 3-phosphate (12-methyl-tridecanoyl, iso-C14) + fa1coa,Iso-C14:0 CoA Isotetradecanoyl-CoA -> Coenzyme A + proton + 1,2-diisotetradecanoyl-sn-glycerol 3-phosphate (12-methyl-tridecanoyl, iso-C14)  (cytosol)
   Genes: WP_004816681.1 or HMPREF9246_RS03110

85. isotetradecanoyl-phosphatidate cytidylyltransferase, EC 2.7.7.41
   CTP + proton + 1,2-diisotetradecanoyl-sn-glycerol 3-phosphate (12-methyl-tridecanoyl, iso-C14) -> CDP-1,2-diisotetradecanoylglycerol (12-methyl-tridecanoyl, iso-C14) + Diphosphate  (cytosol)
   Genes: HMPREF9246_RS03960 or WP_004817063.1

86. isotetradecanoyl-CDPdiacylglycerolsn-glycerol-3-phosphate 3-phosphatidyltransferase, EC 2.7.8.5
   CDP-1,2-diisotetradecanoylglycerol (12-methyl-tridecanoyl, iso-C14) + Glycerol 3-phosphate -> CMP + proton + Phosphatidylglycerophosphate (12-methyltridecanoyl, iso-C14)  (cytosol)
   Genes: WP_004818712.1 or HMPREF9246_RS08780 or HMPREF9246_RS09215

87. isotetradecanoyl-Phosphatidylglycerophosphate phosphohydrolase, EC 3.1.3.27
   Water + Phosphatidylglycerophosphate (12-methyltridecanoyl, iso-C14) -> Phosphatidylglycerol (12-methyltridecanoyl, iso-C14) + hydrogenphosphate  (cytosol)
   Genes: HMPREF9246_RS09480

88. isopentadecanoyl-glycerol-3-phosphate O-acyltransferase, EC 2.3.1.15
   Glycerol 3-phosphate + proton + fa3coa,Iso-C15:0 CoA Isopentadecanoyl-CoA -> 1-isopentadecanoyl-sn-glycerol 3-phosphate (13-methyl-tetradecanoyl, iso-C15) + Coenzyme A  (cytosol)
   Genes: HMPREF9246_RS07525 and HMPREF9246_RS02540

89. isopentadecanoyl-1-acylglycerol-3-phosphate O-acyltransferase, EC 2.3.1.51
   1-isopentadecanoyl-sn-glycerol 3-phosphate (13-methyl-tetradecanoyl, iso-C15) + fa3coa,Iso-C15:0 CoA Isopentadecanoyl-CoA -> Coenzyme A + proton + 1,2-diisopentadecanoyl-sn-glycerol 3-phosphate (13-methyl-tetradecanoyl, iso-C15)  (cytosol)
   Genes: WP_004816681.1 or HMPREF9246_RS03110

90. isopentadecanoyl-phosphatidate cytidylyltransferase, EC 2.7.7.41
   CTP + proton + 1,2-diisopentadecanoyl-sn-glycerol 3-phosphate (13-methyl-tetradecanoyl, iso-C15) -> CDP-1,2-diisopentadecanoylglycerol (13-methyl-tetradecanoyl, iso-C15) + Diphosphate  (cytosol)
   Genes: HMPREF9246_RS03960 or WP_004817063.1

91. isopentadecanoyl-CDPdiacylglycerolsn-glycerol-3-phosphate 3-phosphatidyltransferase, EC 2.7.8.5
   CDP-1,2-diisopentadecanoylglycerol (13-methyl-tetradecanoyl, iso-C15) + Glycerol 3-phosphate -> CMP + proton + Phosphatidylglycerophosphate (13-methyltetradecanoyl, iso-C15)  (cytosol)
   Genes: WP_004818712.1 or HMPREF9246_RS08780 or HMPREF9246_RS09215

92. isopentadecanoyl-Phosphatidylglycerophosphate phosphohydrolase, EC 3.1.3.27
   Water + Phosphatidylglycerophosphate (13-methyltetradecanoyl, iso-C15) -> Phosphatidylglycerol (13-methyltetradecanoyl, iso-C15) + hydrogenphosphate  (cytosol)
   Genes: HMPREF9246_RS09480

93. isohexadecanoyl-glycerol-3-phosphate O-acyltransferase, EC 2.3.1.15
   Glycerol 3-phosphate + proton + fa6coa,Iso-C16:0 CoA Isohexadecanoyl-CoA -> 1-isohexadecanoyl-sn-glycerol 3-phosphate (14-methyl-pentadecanoyl, iso-C16) + Coenzyme A  (cytosol)
   Genes: HMPREF9246_RS07525 and HMPREF9246_RS02540

94. isohexadecanoyl-1-acylglycerol-3-phosphate O-acyltransferase, EC 2.3.1.51
   1-isohexadecanoyl-sn-glycerol 3-phosphate (14-methyl-pentadecanoyl, iso-C16) + fa6coa,Iso-C16:0 CoA Isohexadecanoyl-CoA -> Coenzyme A + proton + 1,2-diisohexadecanoyl-sn-glycerol 3-phosphate (14-methyl-pentadecanoyl, iso-C16)  (cytosol)
   Genes: WP_004816681.1 or HMPREF9246_RS03110

95. isohexadecanoyl-phosphatidate cytidylyltransferase, EC 2.7.7.41
   CTP + proton + 1,2-diisohexadecanoyl-sn-glycerol 3-phosphate (14-methyl-pentadecanoyl, iso-C16) -> CDP-1,2-diisohexadecanoylglycerol (14-methyl-pentadecanoyl, iso-C16) + Diphosphate  (cytosol)
   Genes: HMPREF9246_RS03960 or WP_004817063.1

96. isohexadecanoyl-CDPdiacylglycerolsn-glycerol-3-phosphate 3-phosphatidyltransferase, EC 2.7.8.5
   CDP-1,2-diisohexadecanoylglycerol (14-methyl-pentadecanoyl, iso-C16) + Glycerol 3-phosphate -> CMP + proton + Phosphatidylglycerophosphate (14-methylpentadecanoyl, iso-C16)  (cytosol)
   Genes: WP_004818712.1 or HMPREF9246_RS09215 or HMPREF9246_RS08780

97. isohexadecanoyl-Phosphatidylglycerophosphate phosphohydrolase, EC 3.1.3.27
   Water + Phosphatidylglycerophosphate (14-methylpentadecanoyl, iso-C16) -> Phosphatidylglycerol (14-methylpentadecanoyl, iso-C16) + hydrogenphosphate  (cytosol)
   Genes: HMPREF9246_RS09480

98. isoheptadecanoyl-glycerol-3-phosphate O-acyltransferase, EC 2.3.1.15
   Glycerol 3-phosphate + fa11coa, Iso-C17:0 CoA Isoheptadecanoyl-CoA -> 1-isoheptadecanoyl-sn-glycerol 3-phosphate (15-methyl-hexadecanoyl, iso-C17) + Coenzyme A  (cytosol)
   Genes: HMPREF9246_RS07525 and HMPREF9246_RS02540

99. glycerol-3-phosphate cytidylyltransferase, EC 2.7.7.39
   CTP + Glycerol 3-phosphate + proton -> CDPglycerol + Diphosphate  (cytosol)
   Genes: HMPREF9246_RS07395

100. glycerol-3-phosphate dehydrogenase (NADP), EC 1.1.1.94
   Glycerol 3-phosphate + Nicotinamide adenine dinucleotide phosphate -> Dihydroxyacetone phosphate + proton + Nicotinamide adenine dinucleotide phosphate - reduced  (cytosol)
   Genes: (HMPREF9246_RS06975 or HMPREF9246_RS06825 or HMPREF9246_RS02545) or (HMPREF9246_RS02545 or HMPREF9246_RS06975 or HMPREF9246_RS06825)

101. glycerol-3-phosphate dehydrogenase (ubiquinone-8), EC 1.1.99.5
   Glycerol 3-phosphate + Ubiquinone-8 -> Dihydroxyacetone phosphate + Ubiquinol-8  (cytosol)
   Genes: WP_004816449.1 or WP_004817962.1 or HMPREF9246_RS03590 or WP_037376804.1 or HMPREF9246_RS06810

102. glycerol 3 phosphate dehydrogenase FAD irreversible
   Flavin adenine dinucleotide oxidized + Glycerol 3-phosphate -> Dihydroxyacetone phosphate + Flavin adenine dinucleotide reduced  (cytosol)
   Genes: HMPREF9246_RS06810 or WP_037376804.1 or WP_004816449.1 or WP_004817962.1 or HMPREF9246_RS03590

103. isoheptadecanoyl-CDPdiacylglycerol-serine O-phosphatidyltransferase, EC 2.7.8.8
   CDP-1,2-diisoheptadecanoylglycerol (15-methyl-hexadecanoyl, iso-C17) + L-serine -> CMP + proton + Phosphatidylserine (15-methyl-hexadecanoyl, iso-C17)  (cytosol)

104. isoheptadecanoyl-phosphatidylserine decarboxylase, EC 4.1.1.65
   proton + Phosphatidylserine (15-methyl-hexadecanoyl, iso-C17) -> Carbon dioxide + Phosphatidylethanolamine (15-methyl-hexadecanoyl, iso-C17)  (cytosol)

105. diacylglycerol kinase (n-C12:0), EC 2.7.1.107
   1,2-Diacyl-sn-glycerol (didodecanoyl, n-C12:0) + ATP -> ADP + proton + 1,2-didodecanoyl-sn-glycerol 3-phosphate  (cytosol)
   Genes: HMPREF9246_RS08965 or WP_004818672.1 or WP_037376595.1

106. diacylglycerol kinase (n-C14:0), EC 2.7.1.107
   1,2-Diacyl-sn-glycerol (ditetradecanoyl, n-C14:0) + ATP -> ADP + proton + 1,2-ditetradecanoyl-sn-glycerol 3-phosphate  (cytosol)
   Genes: HMPREF9246_RS08965 or WP_004818672.1 or WP_037376595.1

107. diacylglycerol kinase (n-C14:1), EC 2.7.1.107
   1,2-Diacyl-sn-glycerol (ditetradec-7-enoyl, n-C14:1) + ATP -> ADP + proton + 1,2-ditetradec-7-enoyl-sn-glycerol 3-phosphate  (cytosol)
   Genes: WP_037376595.1 or WP_004818672.1 or HMPREF9246_RS08965

108. diacylglycerol kinase (n-C16:0), EC 2.7.1.107
   1,2-Diacyl-sn-glycerol (dihexadecanoyl, n-C16:0) + ATP -> ADP + proton + 1,2-dihexadecanoyl-sn-glycerol 3-phosphate  (cytosol)
   Genes: WP_037376595.1 or WP_004818672.1 or HMPREF9246_RS08965

109. diacylglycerol kinase (n-C16:1), EC 2.7.1.107
   1,2-Diacyl-sn-glycerol (dihexadec-9-enoyl, n-C16:1) + ATP -> ADP + proton + 1,2-dihexadec-9-enoyl-sn-glycerol 3-phosphate  (cytosol)
   Genes: HMPREF9246_RS08965 or WP_004818672.1 or WP_037376595.1

110. diacylglycerol kinase (n-C18:0), EC 2.7.1.107
   1,2-Diacyl-sn-glycerol (dioctadecanoyl, n-C18:0) + ATP -> ADP + proton + 1,2-dioctadecanoyl-sn-glycerol 3-phosphate  (cytosol)
   Genes: WP_037376595.1 or WP_004818672.1 or HMPREF9246_RS08965

111. diacylglycerol kinase (n-C18:1), EC 2.7.1.107
   1,2-Diacyl-sn-glycerol (dioctadec-11-enoyl, n-C18:1) + ATP -> ADP + proton + 1,2-dioctadec-11-enoyl-sn-glycerol 3-phosphate  (cytosol)
   Genes: WP_037376595.1 or WP_004818672.1 or HMPREF9246_RS08965

112. Ethanolamine-Phosphate Cytidylyltransferase, EC 2.7.7.14
   (2-Aminoethyl)phosphonate + CTP + proton -> CMP-2-aminoethylphosphonate + Diphosphate  (cytosol)
   Genes: HMPREF9246_RS02615

113. Glycerophosphodiester Phosphodiesterase (Glycerophosphocholine), EC 3.1.4.2, 3.1.4.46
   sn-Glycero-3-phosphocholine + Water -> Choline + Glycerol 3-phosphate + proton  (cytosol)
   Genes: HMPREF9246_RS05755 or WP_004817571.1

114. Choline dehydrogenase (NADP)
   Choline + Nicotinamide adenine dinucleotide phosphate <-> betaine aldehyde + proton + Nicotinamide adenine dinucleotide phosphate - reduced  (cytosol)
   Genes: HMPREF9246_RS07380 or HMPREF9246_RS07095

115. anteisoheptadecanoyl-Diacylglycerol kinase, EC 2.7.1.107
   1,2-Dianteisoheptadecanoyl-sn-glycerol + ATP -> ADP + proton + 1,2-dianteisoheptadecanoyl-sn-glycerol 3-phosphate (14-methyl-hexadecanoyl, anteiso-C17)  (cytosol)
   Genes: WP_004818672.1 or HMPREF9246_RS08965 or WP_037376595.1

116. anteisopentadecanoyl-Diacylglycerol kinase, EC 2.7.1.107
   1,2-Dianteisopentadecanoyl-sn-glycerol + ATP -> ADP + proton + 1,2-dianteisopentadecanoyl-sn-glycerol 3-phosphate (12-methyl-tetradecanoyl, anteiso-C15)  (cytosol)
   Genes: WP_037376595.1 or WP_004818672.1 or HMPREF9246_RS08965

117. isoheptadecanoyl-Diacylglycerol kinase, EC 2.7.1.107
   1,2-Diisoheptadecanoyl-sn-glycerol + ATP -> ADP + proton + 1,2-diisoheptadecanoyl-sn-glycerol 3-phosphate (15-methyl-hexadecanoyl, iso-C17)  (cytosol)
   Genes: WP_004818672.1 or HMPREF9246_RS08965 or WP_037376595.1

118. isohexadecanoyl-Diacylglycerol kinase, EC 2.7.1.107
   1,2-Diisohexadecanoyl-sn-glycerol + ATP -> ADP + proton + 1,2-diisohexadecanoyl-sn-glycerol 3-phosphate (14-methyl-pentadecanoyl, iso-C16)  (cytosol)
   Genes: HMPREF9246_RS08965 or WP_004818672.1 or WP_037376595.1

119. isopentadecanoyl-Diacylglycerol kinase, EC 2.7.1.107
   1,2-Diisopentadecanoyl-sn-glycerol + ATP -> ADP + proton + 1,2-diisopentadecanoyl-sn-glycerol 3-phosphate (13-methyl-tetradecanoyl, iso-C15)  (cytosol)
   Genes: WP_004818672.1 or HMPREF9246_RS08965 or WP_037376595.1

120. isotetradecanoyl-Diacylglycerol kinase, EC 2.7.1.107
   1,2-Diisotetradecanoyl-sn-glycerol + ATP -> ADP + proton + 1,2-diisotetradecanoyl-sn-glycerol 3-phosphate (12-methyl-tridecanoyl, iso-C14)  (cytosol)
   Genes: WP_037376595.1 or WP_004818672.1 or HMPREF9246_RS08965

121. Lysolecithin 2,3-acylmutase
   2-Acyl-Sn-Glycero-3-Phosphocholine <-> lysophosphatidylcholine  (cytosol)
   Genes: HMPREF9246_RS02210 or WP_004816389.1

122. Lysophospholipase L1 (2-acylglycerophosphoethanolamine, n-C12:0), EC 3.1.1.5
   1-Acyl-sn-glycero-3-phosphoethanolamine (n-C12:0) + Water -> laurate + sn-Glycero-3-phosphoethanolamine + proton  (cytosol)
   Genes: HMPREF9246_RS05630 or HMPREF9246_RS09255

123. Glycerophosphodiester phosphodiesterase (Glycerophosphoethanolamine), EC 3.1.4.46
   sn-Glycero-3-phosphoethanolamine + Water -> Ethanolamine + Glycerol 3-phosphate + proton  (cytosol)
   Genes: WP_004817571.1 or HMPREF9246_RS05755

124. Lysophospholipase L1 (2-acylglycerophosphoethanolamine, n-C14:0), EC 3.1.1.5
   1-Acyl-sn-glycero-3-phosphoethanolamine (n-C14:0) + Water -> sn-Glycero-3-phosphoethanolamine + proton + tetradecanoate (n-C14:0)  (cytosol)
   Genes: HMPREF9246_RS09255 or HMPREF9246_RS05630

125. Lysophospholipase L1 (2-acylglycerophosphoethanolamine, n-C14:1), EC 3.1.1.5
   1-Acyl-sn-glycero-3-phosphoethanolamine (n-C14:1) + Water -> sn-Glycero-3-phosphoethanolamine + proton + tetradecenoate (n-C14:1)  (cytosol)
   Genes: HMPREF9246_RS09255 or HMPREF9246_RS05630

126. Lysophospholipase L1 (2-acylglycerophosphoethanolamine, n-C16:0), EC 3.1.1.5
   1-Acyl-sn-glycero-3-phosphoethanolamine (n-C16:0) + Water -> sn-Glycero-3-phosphoethanolamine + proton + Hexadecanoate (n-C16:0)  (cytosol)
   Genes: HMPREF9246_RS05630 or HMPREF9246_RS09255

127. Lysophospholipase L1 (2-acylglycerophosphoethanolamine, n-C16:1), EC 3.1.1.5
   1-Acyl-sn-glycero-3-phosphoethanolamine (n-C16:1) + Water -> sn-Glycero-3-phosphoethanolamine + proton + Hexadecenoate (n-C16:1)  (cytosol)
   Genes: HMPREF9246_RS09255 or HMPREF9246_RS05630

128. Lysophospholipase L1 (2-acylglycerophosphoethanolamine, n-C18:0), EC 3.1.1.5
   1-Acyl-sn-glycero-3-phosphoethanolamine (n-C18:0) + Water -> sn-Glycero-3-phosphoethanolamine + proton + octadecanoate (n-C18:0)  (cytosol)
   Genes: HMPREF9246_RS09255 or HMPREF9246_RS05630

129. Lysophospholipase L1 (2-acylglycerophosphoethanolamine, n-C18:1), EC 3.1.1.5
   1-Acyl-sn-glycero-3-phosphoethanolamine (n-C18:1) + Water -> sn-Glycero-3-phosphoethanolamine + proton + octadecenoate (n-C18:1)  (cytosol)
   Genes: HMPREF9246_RS09255 or HMPREF9246_RS05630

130. Lysophospholipase L1 (2-acylglycerophosphoglycerol, n-C12:0), EC 3.1.1.5
   1-Acyl-sn-glycero-3-phosphoglycerol (n-C12:0) + Water -> laurate + Glycerophosphoglycerol + proton  (cytosol)
   Genes: HMPREF9246_RS05630 or HMPREF9246_RS09255

131. Glycerophosphodiester phosphodiesterase (Glycerophosphoglycerol), EC 3.1.4.46
   Glycerophosphoglycerol + Water -> Glycerol 3-phosphate + Glycerol + proton  (cytosol)
   Genes: HMPREF9246_RS05755 or WP_004817571.1

132. Lysophospholipase L1 (2-acylglycerophosphoglycerol, n-C14:0), EC 3.1.1.5
   1-Acyl-sn-glycero-3-phosphoglycerol (n-C14:0) + Water -> Glycerophosphoglycerol + proton + tetradecanoate (n-C14:0)  (cytosol)
   Genes: HMPREF9246_RS09255 or HMPREF9246_RS05630

133. Lysophospholipase L1 (2-acylglycerophosphoglycerol, n-C14:1), EC 3.1.1.5
   1-Acyl-sn-glycero-3-phosphoglycerol (n-C14:1) + Water -> Glycerophosphoglycerol + proton + tetradecenoate (n-C14:1)  (cytosol)
   Genes: HMPREF9246_RS09255 or HMPREF9246_RS05630

134. Lysophospholipase L1 (2-acylglycerophosphoglycerol, n-C16:0), EC 3.1.1.5
   1-Acyl-sn-glycero-3-phosphoglycerol (n-C16:0) + Water -> Glycerophosphoglycerol + proton + Hexadecanoate (n-C16:0)  (cytosol)
   Genes: HMPREF9246_RS05630 or HMPREF9246_RS09255

135. Lysophospholipase L1 (2-acylglycerophosphoglycerol, n-C16:1), EC 3.1.1.5
   1-Acyl-sn-glycero-3-phosphoglycerol (n-C16:1) + Water -> Glycerophosphoglycerol + proton + Hexadecenoate (n-C16:1)  (cytosol)
   Genes: HMPREF9246_RS09255 or HMPREF9246_RS05630

136. Lysophospholipase L1 (2-acylglycerophosphoglycerol, n-C18:0), EC 3.1.1.5
   1-Acyl-sn-glycero-3-phosphoglycerol (n-C18:0) + Water -> Glycerophosphoglycerol + proton + octadecanoate (n-C18:0)  (cytosol)
   Genes: HMPREF9246_RS05630 or HMPREF9246_RS09255

137. Lysophospholipase L1 (2-acylglycerophosphoglycerol, n-C18:1), EC 3.1.1.5
   1-Acyl-sn-glycero-3-phosphoglycerol (n-C18:1) + Water -> Glycerophosphoglycerol + proton + octadecenoate (n-C18:1)  (cytosol)
   Genes: HMPREF9246_RS05630 or HMPREF9246_RS09255

138. Lysophospholipase L2 (2-acylglycerophosphotidate, n-C12:0), EC 3.1.1.5
   2-dodecanoyl-sn-glycerol 3-phosphate + Water -> laurate + Glycerol 3-phosphate + 2 proton  (cytosol)
   Genes: HMPREF9246_RS05630 or HMPREF9246_RS09255

139. Lysophospholipase L2 (2-acylglycerophosphotidate, n-C14:0), EC 3.1.1.5
   2-tetradecanoyl-sn-glycerol 3-phosphate + Water -> Glycerol 3-phosphate + 2 proton + tetradecanoate (n-C14:0)  (cytosol)
   Genes: HMPREF9246_RS09255 or HMPREF9246_RS05630

140. Lysophospholipase L2 (2-acylglycerophosphotidate, n-C14:1), EC 3.1.1.5
   2-tetradec-7-enoyl-sn-glycerol 3-phosphate + Water -> Glycerol 3-phosphate + 2 proton + tetradecenoate (n-C14:1)  (cytosol)
   Genes: HMPREF9246_RS09255 or HMPREF9246_RS05630

141. Lysophospholipase L2 (2-acylglycerophosphotidate, n-C16:0), EC 3.1.1.5
   2-hexadecanoyl-sn-glycerol 3-phosphate + Water -> Glycerol 3-phosphate + 2 proton + Hexadecanoate (n-C16:0)  (cytosol)
   Genes: HMPREF9246_RS05630 or HMPREF9246_RS09255

142. Lysophospholipase L2 (2-acylglycerophosphotidate, n-C16:1), EC 3.1.1.5
   2-hexadec-9-enoyl-sn-glycerol 3-phosphate + Water -> Glycerol 3-phosphate + 2 proton + Hexadecenoate (n-C16:1)  (cytosol)
   Genes: HMPREF9246_RS09255 or HMPREF9246_RS05630

143. Lysophospholipase L2 (2-acylglycerophosphotidate, n-C18:0), EC 3.1.1.5
   2-octadecanoyl-sn-glycerol 3-phosphate + Water -> Glycerol 3-phosphate + 2 proton + octadecanoate (n-C18:0)  (cytosol)
   Genes: HMPREF9246_RS05630 or HMPREF9246_RS09255

144. Lysophospholipase L2 (2-acylglycerophosphotidate, n-C18:1), EC 3.1.1.5
   2-octadec-11-enoyl-sn-glycerol 3-phosphate + Water -> Glycerol 3-phosphate + 2 proton + octadecenoate (n-C18:1)  (cytosol)
   Genes: HMPREF9246_RS05630 or HMPREF9246_RS09255

145. Lysophospholipase L2 (2-acylglycerophosphoethanolamine, n-C12:0), EC 3.1.1.5
   2-Acyl-sn-glycero-3-phosphoethanolamine (n-C12:0) + Water -> laurate + sn-Glycero-3-phosphoethanolamine + proton  (cytosol)
   Genes: HMPREF9246_RS09255 or HMPREF9246_RS05630

146. Lysophospholipase L2 (2-acylglycerophosphoethanolamine, n-C14:0), EC 3.1.1.5
   2-Acyl-sn-glycero-3-phosphoethanolamine (n-C14:0) + Water -> sn-Glycero-3-phosphoethanolamine + proton + tetradecanoate (n-C14:0)  (cytosol)
   Genes: HMPREF9246_RS05630 or HMPREF9246_RS09255

147. Lysophospholipase L2 (2-acylglycerophosphoethanolamine, n-C14:1), EC 3.1.1.5
   2-Acyl-sn-glycero-3-phosphoethanolamine (n-C14:1) + Water -> sn-Glycero-3-phosphoethanolamine + proton + tetradecenoate (n-C14:1)  (cytosol)
   Genes: HMPREF9246_RS05630 or HMPREF9246_RS09255

148. Lysophospholipase L2 (2-acylglycerophosphoethanolamine, n-C16:0), EC 3.1.1.5
   2-Acyl-sn-glycero-3-phosphoethanolamine (n-C16:0) + Water -> sn-Glycero-3-phosphoethanolamine + proton + Hexadecanoate (n-C16:0)  (cytosol)
   Genes: HMPREF9246_RS05630 or HMPREF9246_RS09255

149. Lysophospholipase L2 (2-acylglycerophosphoethanolamine, n-C16:1), EC 3.1.1.5
   2-Acyl-sn-glycero-3-phosphoethanolamine (n-C16:1) + Water -> sn-Glycero-3-phosphoethanolamine + proton + Hexadecenoate (n-C16:1)  (cytosol)
   Genes: HMPREF9246_RS05630 or HMPREF9246_RS09255

150. Lysophospholipase L2 (2-acylglycerophosphoethanolamine, n-C18:0), EC 3.1.1.5
   2-Acyl-sn-glycero-3-phosphoethanolamine (n-C18:0) + Water -> sn-Glycero-3-phosphoethanolamine + proton + octadecanoate (n-C18:0)  (cytosol)
   Genes: HMPREF9246_RS05630 or HMPREF9246_RS09255

151. Lysophospholipase L2 (2-acylglycerophosphoethanolamine, n-C18:1), EC 3.1.1.5
   2-Acyl-sn-glycero-3-phosphoethanolamine (n-C18:1) + Water -> sn-Glycero-3-phosphoethanolamine + proton + octadecenoate (n-C18:1)  (cytosol)
   Genes: HMPREF9246_RS09255 or HMPREF9246_RS05630

152. Lysophospholipase L2 (2-acylglycerophosphoglycerol, n-C12:0), EC 3.1.1.5
   2-Acyl-sn-glycero-3-phosphoglycerol (n-C12:0) + Water -> laurate + Glycerophosphoglycerol + proton  (cytosol)
   Genes: HMPREF9246_RS09255 or HMPREF9246_RS05630

153. Lysophospholipase L2 (2-acylglycerophosphoglycerol, n-C14:0), EC 3.1.1.5
   2-Acyl-sn-glycero-3-phosphoglycerol (n-C14:0) + Water -> Glycerophosphoglycerol + proton + tetradecanoate (n-C14:0)  (cytosol)
   Genes: HMPREF9246_RS09255 or HMPREF9246_RS05630

154. Lysophospholipase L2 (2-acylglycerophosphoglycerol, n-C14:1), EC 3.1.1.5
   2-Acyl-sn-glycero-3-phosphoglycerol (n-C14:1) + Water -> Glycerophosphoglycerol + proton + tetradecenoate (n-C14:1)  (cytosol)
   Genes: HMPREF9246_RS09255 or HMPREF9246_RS05630

155. Lysophospholipase L2 (2-acylglycerophosphoglycerol, n-C16:0), EC 3.1.1.5
   2-Acyl-sn-glycero-3-phosphoglycerol (n-C16:0) + Water -> Glycerophosphoglycerol + proton + Hexadecanoate (n-C16:0)  (cytosol)
   Genes: HMPREF9246_RS05630 or HMPREF9246_RS09255

156. Lysophospholipase L2 (2-acylglycerophosphoglycerol, n-C16:1), EC 3.1.1.5
   2-Acyl-sn-glycero-3-phosphoglycerol (n-C16:1) + Water -> Glycerophosphoglycerol + proton + Hexadecenoate (n-C16:1)  (cytosol)
   Genes: HMPREF9246_RS09255 or HMPREF9246_RS05630

157. Lysophospholipase L2 (2-acylglycerophosphoglycerol, n-C18:0), EC 3.1.1.5
   2-Acyl-sn-glycero-3-phosphoglycerol (n-C18:0) + Water -> Glycerophosphoglycerol + proton + octadecanoate (n-C18:0)  (cytosol)
   Genes: HMPREF9246_RS09255 or HMPREF9246_RS05630

158. Lysophospholipase L2 (2-acylglycerophosphoglycerol, n-C18:1), EC 3.1.1.5
   2-Acyl-sn-glycero-3-phosphoglycerol (n-C18:1) + Water -> Glycerophosphoglycerol + proton + octadecenoate (n-C18:1)  (cytosol)
   Genes: HMPREF9246_RS09255 or HMPREF9246_RS05630

159. CTP:N-methylethanolamine-phosphate cytidylyltransferase
   N-methylethanolaminium phosphate(1-) + CTP + proton <-> CDP-N-methylethanolamine + Diphosphate  (cytosol)
   Genes: HMPREF9246_RS00435 or WP_004816092.1

160. Phosphoethanolamine Cytidyltransferase, EC 2.7.7.14
   CTP + O-phosphonatoethanaminium(1-) + proton -> CDP-ethanolamine(1-) + Diphosphate  (cytosol)
   Genes: HMPREF9246_RS02615

161. Alkyl Acylglycerol Phosphoethanolamine Transferase
   1-alkyl 2-acylglycerol + CDP-ethanolamine(1-) + proton -> 1-alkyl 2-acylglycerol 3-phosphoethanolamine + CMP + Water  (cytosol)
   Genes: WP_004817372.1 or HMPREF9246_RS05200